# Methane metabolism - Priestia megaterium QM B1551
KEGG pathway bmq00680
Organism: Priestia megaterium QM B1551 (Prokaryotes > Bacteria > Bacilli > Priestia)
The steps and any description are KEGG's general ones. This genome's genes are matched to them by orthology.
Class: Metabolism > Energy metabolism

[Formaldehyde assimilation, ribulose monophosphate pathway (module M00345, complete in this genome)]
1) D-Ribulose 5-phosphate + Formaldehyde <=> D-arabino-Hex-3-ulose 6-phosphate (R05338, EC 4.1.2.43). Catalysed by 3-hexulose-6-phosphate synthase: hxlA (BMQ_0891), hxlA (BMQ_1538), hxlA (BMQ_2942).
2) D-arabino-Hex-3-ulose 6-phosphate <=> D-Fructose 6-phosphate (R05339, EC 5.3.1.27). Catalysed by 6-phospho-3-hexuloisomerase: BMQ_0890, BMQ_2941.
3) D-Fructose 6-phosphate => D-Fructose 1,6-bisphosphate. ATP + D-Fructose 6-phosphate <=> ADP + D-Fructose 1,6-bisphosphate (R00756, EC 2.7.1.11). Catalysed by 6-phosphofructokinase 1: pfkA (BMQ_1648), pfkA (BMQ_3992).
4) D-Fructose 1,6-bisphosphate <=> D-Glyceraldehyde 3-phosphate. D-Fructose 1,6-bisphosphate <=> Glycerone phosphate + D-Glyceraldehyde 3-phosphate (R01068, EC 4.1.2.13). Catalysed by fructose-bisphosphate aldolase, class II: fba (BMQ_5175).

[Serine biosynthesis, glycerate-3P => serine (module M00020, complete in this genome)]
1) 3-Phospho-D-glycerate => 3-Phosphonooxypyruvate. 3-Phospho-D-glycerate + NAD+ <=> 3-Phosphonooxypyruvate + NADH + H+ (R01513, EC 1.1.1.95). Catalysed by D-3-phosphoglycerate dehydrogenase / 2-oxoglutarate reductase: BMQ_2421, serA (BMQ_4365).
2) 3-Phosphonooxypyruvate => O-Phospho-L-serine. O-Phospho-L-serine + 2-Oxoglutarate <=> 3-Phosphonooxypyruvate + L-Glutamate (R04173, EC 2.6.1.52). Catalysed by phosphoserine aminotransferase: serC (BMQ_0585).
3) O-Phospho-L-serine => L-Serine. O-Phospho-L-serine + H2O <=> L-Serine + Orthophosphate (R00582, EC 3.1.3.3). Catalysed by phosphoserine phosphatase: BMQ_2525.

[Further reactions]
- Glycine => L-Serine. 5,10-Methylenetetrahydrofolate + Glycine + H2O <=> Tetrahydrofolate + L-Serine (R00945, EC 2.1.2.1). Catalysed by glycine hydroxymethyltransferase: glyA (BMQ_5160).
- 2-Phospho-D-glycerate <=> Phosphoenolpyruvate. 2-Phospho-D-glycerate <=> Phosphoenolpyruvate + H2O (R00658, EC 4.2.1.11). Catalysed by enolase 1/2/3: eno (BMQ_5046).
- Phosphoenolpyruvate => Oxaloacetate. Orthophosphate + Oxaloacetate <=> H2O + Phosphoenolpyruvate + CO2 (R00345, EC 4.1.1.31). Catalysed by phosphoenolpyruvate carboxylase: BMQ_0811.
- Oxaloacetate => (S)-Malate. (S)-Malate + NAD+ <=> Oxaloacetate + NADH + H+ (R00342, EC 1.1.1.37). Catalysed by malate dehydrogenase: mdh (BMQ_3673), mdh (BMQ_4768).
- Acetate <=> Acetyl phosphate. ATP + Acetate <=> ADP + Acetyl phosphate (R00315, EC 2.7.2.1). Catalysed by acetate kinase: ackA (BMQ_4793).
- Acetyl phosphate <=> Acetyl-CoA. Acetyl-CoA + Orthophosphate <=> CoA + Acetyl phosphate (R00230, EC 2.3.1.8). Catalysed by phosphate acetyltransferase: pta (BMQ_5202).
- Acetate <=> Acetyl-CoA. ATP + Acetate + CoA <=> AMP + Diphosphate + Acetyl-CoA (R00235, EC 6.2.1.1). Catalysed by acetyl-CoA synthetase: BMQ_2460, acsA (BMQ_4812).
- (2R)-O-Phospho-3-sulfolactate => (2R)-3-Sulfolactate. (2R)-O-Phospho-3-sulfolactate + H2O <=> (2R)-3-Sulfolactate + Orthophosphate (R05789, EC 3.1.3.71). Catalysed by 2-phosphosulfolactate phosphatase: BMQ_2361.
- (2R)-3-Sulfolactate => 3-Sulfopyruvate. (2R)-3-Sulfolactate + NAD+ <=> 3-Sulfopyruvate + NADH + H+ (R07136, EC 1.1.1.37). Catalysed by malate dehydrogenase: mdh.
- D-Fructose 1,6-bisphosphate => D-Fructose 6-phosphate. D-Fructose 1,6-bisphosphate + H2O <=> D-Fructose 6-phosphate + Orthophosphate (R00762, EC 3.1.3.11). Catalysed by fructose-1,6-bisphosphatase III: fbp (BMQ_3396).
- L-Serine => 5,10-Methylenetetrahydromethanopterin. L-Serine + 5,6,7,8-Tetrahydromethanopterin <=> 5,10-Methylenetetrahydromethanopterin + Glycine + H2O (R09099, EC 2.1.2.1). Catalysed by glycine hydroxymethyltransferase: glyA.
- 2-Phospho-D-glycerate <=> 3-Phospho-D-glycerate (R01518, EC 5.4.2.11, 5.4.2.12). Catalysed by 2,3-bisphosphoglycerate-dependent phosphoglycerate mutase: BMQ_0554, BMQ_1923, BMQ_pBM70106; 2,3-bisphosphoglycerate-independent phosphoglycerate mutase: gpmI (BMQ_5047).
- Formate => CO2. Formate + NAD+ <=> H+ + CO2 + NADH (R00519, EC 1.17.1.9). Catalysed by formate dehydrogenase major subunit: fdhA (BMQ_5038).
- Pyruvate => Phosphoenolpyruvate. ATP + Pyruvate + H2O <=> AMP + Phosphoenolpyruvate + Orthophosphate (R00199, EC 2.7.9.2). Catalysed by pyruvate, water dikinase: BMQ_3513.
- S-(Hydroxymethyl)glutathione => S-Formylglutathione. S-(Hydroxymethyl)glutathione + NAD+ <=> S-Formylglutathione + NADH + H+ (R06983, EC 1.1.1.284). Catalysed by S-(hydroxymethyl)glutathione dehydrogenase / alcohol dehydrogenase: BMQ_0823, BMQ_1767.

[Modules complete in this genome]
- Serine biosynthesis, glycerate-3P => serine (M00020)
- Formaldehyde assimilation, ribulose monophosphate pathway (M00345)
